XMP biosynthesis via de novo pathway in Pseudolactococcus insecticola

Class: Purine metabolism. Proteins placed by automatic annotation (unreviewed entries).

Sub-pathway: XMP from IMP
Step 1 of 1: IMP dehydrogenase (EC 1.1.1.205). Genes: guaB (Hs20B_17170, A0A6A0B7A3)
  IMP + NAD(+) + H2O = XMP + NADH + H(+) [RHEA:11708]
